Organism: Bacteroides fragilis NCTC 9343. Proteins placed by automatic annotation (unreviewed entries).

Other members. Genes: BF9343_4007 (Q5L809)

Pathway: 1-deoxy-D-xylulose 5-phosphate biosynthesis (metabolic intermediate biosynthesis) in Bacteroides fragilis NCTC 9343.
